Organism: Thiothrix caldifontis. Proteins placed by automatic annotation (unreviewed entries).

Sub-pathway: L-histidine from 5-phospho-alpha-D-ribose 1-diphosphate
Step 1 of 9: ATP phosphoribosyltransferase (EC 2.4.2.17). Genes: hisG (SAMN05660964_01319, A0A1H4A3I7)
  1-(5-phospho-beta-D-ribosyl)-ATP + diphosphate = 5-phospho-alpha-D-ribose 1-diphosphate + ATP [RHEA:18473]
Step 2 of 9: phosphoribosyl-ATP diphosphatase (EC 3.6.1.31). Genes: hisE (SAMN05660964_00334, A0A1H3W7V4)
  1-(5-phospho-beta-D-ribosyl)-ATP + H2O = 1-(5-phospho-beta-D-ribosyl)-5'-AMP + diphosphate + H(+) [RHEA:22828]
Step 3 of 9: phosphoribosyl-AMP cyclohydrolase (EC 3.5.4.19); phosphoribosyl-ATP diphosphatase (EC 3.6.1.31). Genes: hisI (SAMN05660964_01538, A0A1H4AZV0)
  1-(5-phospho-beta-D-ribosyl)-5'-AMP + H2O = 1-(5-phospho-beta-D-ribosyl)-5-[(5-phospho-beta-D-ribosylamino)methylideneamino]imidazole-4-carboxamide [RHEA:20049]
  1-(5-phospho-beta-D-ribosyl)-ATP + H2O = 1-(5-phospho-beta-D-ribosyl)-5'-AMP + diphosphate + H(+) [RHEA:22828]
Step 4 of 9: 1-(5-phosphoribosyl)-5-[(5-phosphoribosylamino)methylideneamino]imidazole-4-carboxamide isomerase (EC 5.3.1.16). Genes: hisA (SAMN05660964_00329, A0A1H3W9E0)
  1-(5-phospho-beta-D-ribosyl)-5-[(5-phospho-beta-D-ribosylamino)methylideneamino]imidazole-4-carboxamide = 5-[(5-phospho-1-deoxy-D-ribulos-1-ylimino)methylamino]-1-(5-phospho-beta-D-ribosyl)imidazole-4-carboxamide [RHEA:15469]
Step 5 of 9: imidazole glycerol-phosphate synthase (EC 4.3.2.10). Genes: hisF (SAMN05660964_00332, A0A1H3W7R1)
  5-[(5-phospho-1-deoxy-D-ribulos-1-ylimino)methylamino]-1-(5-phospho-beta-D-ribosyl)imidazole-4-carboxamide + L-glutamine = D-erythro-1-(imidazol-4-yl)glycerol 3-phosphate + 5-amino-1-(5-phospho-beta-D-ribosyl)imidazole-4-carboxamide + L-glutamate + H(+) [RHEA:24793]
Step 5 of 9: imidazole glycerol-phosphate synthase (EC 4.3.2.10); glutaminase (EC 3.5.1.2). Genes: hisH (SAMN05660964_02793, A0A1H4F3Q2)
  5-[(5-phospho-1-deoxy-D-ribulos-1-ylimino)methylamino]-1-(5-phospho-beta-D-ribosyl)imidazole-4-carboxamide + L-glutamine = D-erythro-1-(imidazol-4-yl)glycerol 3-phosphate + 5-amino-1-(5-phospho-beta-D-ribosyl)imidazole-4-carboxamide + L-glutamate + H(+) [RHEA:24793]
  L-glutamine + H2O = L-glutamate + NH4(+) [RHEA:15889]
Step 6 of 9: imidazoleglycerol-phosphate dehydratase (EC 4.2.1.19). Genes: hisB (SAMN05660964_02794, A0A1H4F3S2)
  D-erythro-1-(imidazol-4-yl)glycerol 3-phosphate = 3-(imidazol-4-yl)-2-oxopropyl phosphate + H2O [RHEA:11040]
Step 7 of 9: histidinol-phosphate transaminase (EC 2.6.1.9). Genes: hisC (SAMN05660964_01290, A0A1H4A120), hisC (SAMN05660964_02057, A0A1H4CS33)
  L-histidinol phosphate + 2-oxoglutarate = 3-(imidazol-4-yl)-2-oxopropyl phosphate + L-glutamate [RHEA:23744]
Step 9 of 9: histidinol dehydrogenase (EC 1.1.1.23). Genes: hisD (SAMN05660964_01321, A0A1H4A4R4)
  L-histidinol + 2 NAD(+) + H2O = L-histidine + 2 NADH + 3 H(+) [RHEA:20641]

Not placed at a step:
Other members. Genes: hisZ (SAMN05660964_01340, A0A1H4A5Y4)

Pathway: L-histidine biosynthesis (amino-acid biosynthesis) in Thiothrix caldifontis.
